superpathway of L-isoleucine biosynthesis I

Organism: Aquilegia coerulea
Source: AcoeruleaCyc enzyme list, placed on PMN pathways by enzyme name (computationally predicted pathway/genome database)

Reactions in order:
[L-aspartate biosynthesis]
1. oxaloacetate + L-glutamate <=> L-aspartate + 2-oxoglutarate (EC 2.6.1.1; ASPAMINOTRANS-RXN)
   enzyme: aspartate transaminase, encoded by Aqcoe5G105400, Aqcoe4G036000, Aqcoe7G171500, Aqcoe7G367000
[L-homoserine biosynthesis]
2. L-aspartate + ATP => L-aspartyl-4-phosphate + ADP (EC 2.7.2.4; ASPARTATEKIN-RXN)
   enzyme: aspartate kinase, encoded by Aqcoe1G123200, Aqcoe3G094600
3. L-aspartyl-4-phosphate + NADPH + H+ <=> L-aspartate 4-semialdehyde + phosphate + NADP+ (EC 1.2.1.11; ASPARTATE-SEMIALDEHYDE-DEHYDROGENASE-RXN)
   enzyme: aspartate-semialdehyde dehydrogenase, encoded by Aqcoe0571s0001, Aqcoe6G189800, Aqcoe6G189400
4. L-aspartate 4-semialdehyde + NAD(P)H + H+ => L-homoserine + NAD(P)+ (EC 1.1.1.3; HOMOSERDEHYDROG-RXN)
   enzyme: homoserine dehydrogenase, encoded by Aqcoe5G097000, Aqcoe3G094600
[L-threonine biosynthesis]
5. L-homoserine + ATP => H+ + O-phospho-L-homoserine + ADP (EC 2.7.1.39; HOMOSERKIN-RXN)
   enzyme: homoserine kinase, encoded by Aqcoe1G190100
6. O-phospho-L-homoserine + H2O => phosphate + L-threonine (EC 4.2.3.1; THRESYN-RXN)
   enzyme: threonine synthase, encoded by Aqcoe7G119500, Aqcoe7G065800
[L-isoleucine biosynthesis I (from threonine)]
7. L-threonine => (Z)-2-aminobutenoate + H2O (RXN-15122)
   enzyme: threonine deaminase, encoded by Aqcoe2G249000, Aqcoe2G161300, Aqcoe2G248800
8. (Z)-2-aminobutenoate => 2-iminobutanoate (RXN-15121; spontaneous)
9. 2-iminobutanoate + H2O => 2-oxobutanoate + ammonium (EC 3.5.99.10; RXN-15123; spontaneous)
   follows step 7
10. H+ + pyruvate + 2-oxobutanoate => (S)-2-aceto-2-hydroxybutanoate + CO2 (EC 2.2.1.6; ACETOOHBUTSYN-RXN)
   no enzyme is linked to this step in the database
   follows step 7
11. H+ + (S)-2-aceto-2-hydroxybutanoate + NADPH => (R)-2,3-dihydroxy-3-methylpentanoate + NADP+ (EC 1.1.1.86; ACETOOHBUTREDUCTOISOM-RXN)
   no enzyme is linked to this step in the database
12. (R)-2,3-dihydroxy-3-methylpentanoate => (3S)-3-methyl-2-oxopentanoate + H2O (EC 4.2.1.9; DIHYDROXYMETVALDEHYDRAT-RXN)
   no enzyme is linked to this step in the database
13. L-glutamate + (3S)-3-methyl-2-oxopentanoate => L-isoleucine + 2-oxoglutarate (EC 2.6.1.42; BRANCHED-CHAINAMINOTRANSFERILEU-RXN)
   no enzyme is linked to this step in the database

Genes (16): Aqcoe5G105400, Aqcoe4G036000, Aqcoe7G171500, Aqcoe7G367000, Aqcoe1G123200, Aqcoe3G094600, Aqcoe0571s0001, Aqcoe6G189800, Aqcoe6G189400, Aqcoe5G097000, Aqcoe1G190100, Aqcoe7G119500, Aqcoe7G065800, Aqcoe2G249000, Aqcoe2G161300, Aqcoe2G248800

Identifier: PWY-3001
Pathway class: L-isoleucine Biosynthesis
Sub-pathways: L-isoleucine biosynthesis I (from threonine); L-threonine biosynthesis; L-homoserine biosynthesis; L-aspartate biosynthesis
Linked pathways: oxaloacetate -> TCA cycle I (prokaryotic)
Evidence in the reference record: computational

Summary (from the reference record of this pathway):
In AraCyc: This pathway has been computationally predicted to exist in Arabidopsis thaliana and has been filtered through a preliminary screen of human curation, during which it was assessed, based on various cues found in the literature (e.g.: chemical compounds found in Arabidopsis; mention of pathway/reactions), that the pathway might be relevant in Arabidopsis. Nevertheless, its existence in Arabidopsis requires to be experimentally ascertained. Further curation will ensue to confirm the first pass of validation.
